Propanoate metabolism in Cryptococcus neoformans
Subsystem of Cryptococcus neoformans var. grubii H99 (sysyboom/iCNG99), a genome-scale metabolic model of Cryptococcus neoformans. It holds 21 reactions and 23 genes.

reaction | equation | compartment | EC | gene rule | PMID
ATP:propanoate phosphotransferase | Propanoate + ATP ⇌ Propanoyl phosphate + ADP | cytoplasm | 2.7.2.1, 2.7.2.15 | CNAG_06432 | -
acetyl-CoA:carbon-dioxide ligase (ADP-forming) | HCO3- + ATP + Acetyl-CoA → Orthophosphate + Malonyl-CoA + H+ + ADP | cytoplasm | 6.4.1.2 | CNAG_05759 or CNAG_01680 or CNAG_05907 | -
3-Hydroxypropionyl-CoA hydro-lyase | 3-Hydroxypropionyl-CoA ⇌ Propenoyl-CoA + H2O | mitochondria | 4.2.1.17, 4.2.1.116, 4.2.1.- | CNAG_05721 or CNAG_04531 | -
3-Hydroxypropionyl-CoA hydro-lyase | 3-Hydroxypropionyl-CoA ⇌ Propenoyl-CoA + H2O | peroxisome | 4.2.1.17, 4.2.1.116, 4.2.1.- | CNAG_05721 or CNAG_04531 | -
Succinate:CoA ligase (GDP-forming) | Succinate + GTP + CoA ⇌ Succinyl-CoA + Orthophosphate + H+ + GDP | mitochondria | 6.2.1.4 | CNAG_03375 or CNAG_00747 | -
Succinate:CoA ligase (ADP-forming) | Succinate + CoA + ATP ⇌ Succinyl-CoA + Orthophosphate + ADP | mitochondria | 6.2.1.5 | CNAG_03375 | -
beta-alanine:2-oxoglutarate aminotransferase | beta-Alanine + 2-Oxoglutarate ⇌ L-Glutamate + 3-Oxopropanoate | cytoplasm | 2.6.1.19, 2.6.1.55, 2.6.1.120 | CNAG_02852 or CNAG_04469 or CNAG_02366 or CNAG_01076 | -
beta-alanine:2-oxoglutarate aminotransferase | beta-Alanine + 2-Oxoglutarate ⇌ L-Glutamate + 3-Oxopropanoate | mitochondria | 2.6.1.19, 2.6.1.55, 2.6.1.120 | CNAG_02852 or CNAG_04469 or CNAG_02366 or CNAG_01076 | -
3-Oxopropanoate:NAD+ oxidoreductase (decarboxylating, CoA-acetylating) | NAD+ + CoA + 3-Oxopropanoate → NADH + CO2 + Acetyl-CoA | mitochondria | 1.2.1.18, 1.2.1.27 | CNAG_01075 or CNAG_04351 | -
acetyl-CoA:carbon-dioxide ligase (ADP-forming) | HCO3- + ATP + Acetyl-CoA → Orthophosphate + Malonyl-CoA + H+ + ADP | mitochondria | 6.4.1.2 | CNAG_05759 or CNAG_01680 or CNAG_05907 | -
3-Oxopropanoate:NADP+ oxidoreductase (decarboxylating, CoA-acetylating) | NADP+ + CoA + 3-Oxopropanoate → NADPH + CO2 + Acetyl-CoA | mitochondria | 1.2.1.18 | CNAG_01075 or CNAG_04351 | -
(S)-lactaldehyde:NADP+ oxidoreductase | NADPH + Methylglyoxal + H+ → NADP+ + (S)-Lactaldehyde | cytoplasm | 1.1.1.283, 1.2.1.49 | CNAG_02181 or CNAG_02182 | -
(S)-Methylmalonate semialdehyde:NAD+ oxidoreductase (CoA-propanoylating) | NAD+ + CoA + (S)-Methylmalonate semialdehyde → Propanoyl-CoA + NADH + CO2 | mitochondria | 1.2.1.27 | CNAG_01075 or CNAG_04351 | -
ATP:propanoate adenylyltransferase | Propanoate + ATP ⇌ Propionyladenylate + Diphosphate | cytoplasm | 6.2.1.1, 6.2.1.17 | CNAG_00797 | -
Propionyladenylate:CoA propionyltransferase | Propionyladenylate + CoA ⇌ Propanoyl-CoA + H+ + AMP | cytoplasm | 6.2.1.1, 6.2.1.17 | CNAG_00797 | -
propanoyl-CoA:oxygen 2-oxidoreductase | Propanoyl-CoA + Oxygen ⇌ Propenoyl-CoA + Hydrogen peroxide | cytoplasm | 1.3.3.6 | CNAG_07747 | -
rxn02261 | H2O + 3-Hydroxypropionyl-CoA → H+ + CoA + 3-Hydroxypropanoate | mitochondria | 3.1.2.4 | CNAG_00311 | -
enzyme N6-(dihydrolipoyl)lysine:NAD+ oxidoreductase | NAD+ + Enzyme N6-(dihydrolipoyl)lysine ⇌ NADH + H+ + Enzyme N6-(lipoyl)lysine | mitochondria | 1.8.1.4 | CNAG_07004 | -
R10997_m | Enzyme N6-(lipoyl)lysine + 2-(alpha-Hydroxypropyl)thiamine diphosphate → Thiamin diphosphate + Enzyme N6-(S-propyldihydrolipoyl)lysine | mitochondria | 1.2.4.4 | CNAG_00397 or CNAG_02284 | -
R10996_m | Thiamin diphosphate + H+ + 2-Oxobutanoate → CO2 + 2-(alpha-Hydroxypropyl)thiamine diphosphate | mitochondria | 1.2.4.4 | CNAG_00397 or CNAG_02284 | -
propanoyl-CoA:enzyme N6-(dihydrolipoyl)lysine S-propanoyltransferase | Enzyme N6-(S-propyldihydrolipoyl)lysine + CoA → Propanoyl-CoA + Enzyme N6-(dihydrolipoyl)lysine | mitochondria | 2.3.1.168 | CNAG_00484 | -